EMBL GEMs Actinomadura formosensis NBRC 14204: Fatty Acid Degradation
Organism: Actinomadura formosensis NBRC 14204
3 reactions and 7 genes.
The model file names no subsystems; reactions are grouped by the subsystem or pathway that their identifiers have in BiGG, VMH, KEGG or MetaCyc, so a group may be only a fragment of its pathway.

1. Acyl-CoA dehydrogenase (butanoyl-CoA) (ACOAD1), EC 1.3.99.2
   Crotonoyl-CoA + H+ + NADH → Butanoyl-CoA + NAD+  (cytosol)
   Genes: WP_067796050.1 or WP_067808229.1

2. Acyl-CoA dehydrogenase (hexanoyl-CoA) (ACOAD2), EC 1.3.1.44
   H+ + Trans-Hex-2-enoyl-CoA + NADH → Hexanoyl-CoA (n-C6:0CoA) + NAD+  (cytosol)
   Genes: WP_067808229.1

3. Fatty acid  CoA ligase  tetradecanoate (FACOAL140)
   ATP + CoA + Tetradecanoate (n-C14:0) → AMP + Diphosphate + Tetradecanoyl-CoA (n-C14:0CoA)  (cytosol)
   Genes: WP_067793676.1 or WP_067797336.1 or WP_067800922.1 or WP_067801495.1 or WP_067807896.1